A KEGG organism pathway
Organism: Campylobacter molothri (Prokaryotes > Bacteria > Campylobacterota > Campylobacter)
Genes are placed on KEGG's reference pathway by orthology. The organism may not use every step.
Only part of this genome's gene assignments is listed here.

Reactions
  Glycolate + Oxygen <=> Glyoxylate + Hydrogen peroxide (R00475, EC 1.1.3.15). Catalysed by glycolate dehydrogenase FAD-linked subunit: CMOL_0340; glycolate dehydrogenase iron-sulfur subunit: CMOL_0505.
  Hydrogen peroxide => Oxygen. 2 Hydrogen peroxide <=> Oxygen + 2 H2O (R00009, EC 1.11.1.6). Catalysed by catalase: katA (CMOL_1075).
  Glycine => L-Serine. 5,10-Methylenetetrahydrofolate + Glycine + H2O <=> Tetrahydrofolate + L-Serine (R00945, EC 2.1.2.1). Catalysed by glycine hydroxymethyltransferase: glyA (CMOL_0176).
  Formate <=> CO2. Formate + NAD+ <=> H+ + CO2 + NADH (R00519, EC 1.17.1.9). Catalysed by formate dehydrogenase major subunit: fdhA (CMOL_1179); formate dehydrogenase iron-sulfur subunit: fdhB (CMOL_1178); formate dehydrogenase subunit gamma: fdhC (CMOL_1177).
  Glycolate => Glyoxylate. Glycolate + Acceptor <=> Glyoxylate + Reduced acceptor (R00476, EC 1.1.99.14). Catalysed by glycolate dehydrogenase FAD-linked subunit: CMOL_0340; glycolate dehydrogenase iron-sulfur subunit: CMOL_0505.
  L-Glutamate => L-Glutamine. ATP + L-Glutamate + Ammonia <=> ADP + Orthophosphate + L-Glutamine (R00253, EC 6.3.1.2). Catalysed by glutamine synthetase: glnA (CMOL_0449).
  4-Hydroxy-2-oxoglutarate <=> Pyruvate + Glyoxylate (R00470, EC 4.1.3.42). Catalysed by 2-dehydro-3-deoxyphosphogluconate aldolase / (4S)-4-hydroxy-2-oxoglutarate aldolase: eda (CMOL_0484).

This pathway is Glyoxylate and dicarboxylate metabolism - Campylobacter molothri.
KEGG pathway cmol00630
Class: Metabolism > Carbohydrate metabolism
